EMBL GEMs Williamsia herbipolensis ARP1: Inorganic Ion Transport and Metabolism
Organism: Williamsia herbipolensis ARP1
35 reactions and 20 genes.
The model file names no subsystems; reactions are grouped by the subsystem or pathway that their identifiers have in BiGG, VMH, KEGG or MetaCyc, so a group may be only a fragment of its pathway.

reaction | equation | compartment | EC | gene rule | PMID
CLt3_2pp: Chloride transport out via proton antiport (2:1) (periplasm) | H+ [cytosol] + 2 Chloride [periplasm] -> 2 Chloride [cytosol] + H+ [periplasm] | several | - | WP_045824910.1 or WP_082079805.1 | -
COBALT2abcpp: Cobalt (Co+2) ABC transporter (periplasm) | ATP [cytosol] + Co2+ [cytosol] + H2O [cytosol] -> ADP [cytosol] + H+ [cytosol] + Phosphate [cytosol] + Co2+ [periplasm] | several | - | WP_045825054.1 or WP_082079799.1 | -
COBALT2t3pp: Cobalt (Co+2) transport out via proton antiport (periplasm) | Co2+ [cytosol] + H+ [periplasm] -> H+ [cytosol] + Co2+ [periplasm] | several | - | WP_045823186.1 or WP_045824437.1 | -
ENTERGLCT1: Glycosyl transferase | Enterochelin + UDPglucose -> H+ + UDP + Enterobactin monoglycosylated | cytosol | - | WP_045821943.1 or WP_045823755.1 | -
ENTERGLCT2: Glycosyl transferase | UDPglucose + Enterobactin monoglycosylated -> H+ + UDP + Salmochelin-S4 | cytosol | - | WP_045821943.1 or WP_045823755.1 | -
FDMO2: FMNH2-dependent monooxygenase (methanesulfonate) | Reduced FMN + Methanesulfonate + O2 -> Formaldehyde + FMN + H+ + H2O + Sulfite | cytosol | 1.14.14.5 | WP_045821214.1 or WP_045821705.1 | -
FEENTERtex: Enterochelin transport (secretion periplasm) | Enterochelin [periplasm] + H+ [periplasm] -> H+ [cytosol] + Enterochelin [extracellular space] | several | - | WP_082080408.1 | -
HG2abcpp: Mercury (Hg+2) ABC transporter (periplasm) | ATP [cytosol] + H2O [cytosol] + Hg2+ [cytosol] -> ADP [cytosol] + H+ [cytosol] + Phosphate [cytosol] + Hg2+ [periplasm] | several | - | WP_045825054.1 or WP_082079799.1 | -
HG2t3pp: Mercury (Hg+2) transport out via proton antiport (periplasm) | Hg2+ [cytosol] + H+ [periplasm] -> H+ [cytosol] + Hg2+ [periplasm] | several | - | WP_045823186.1 | -
MG2t3_2pp: Magnesium (Mg+2) transport in/out via proton antiport (periplasm) | 2 H+ [cytosol] + Magnesium [periplasm] <-> Magnesium [cytosol] + 2 H+ [periplasm] | several | - | - | -
MG2uabcpp: Magnesium (Mg+2) ABC transporter (ubtake, periplasm) | ATP [cytosol] + H2O [cytosol] + Magnesium [periplasm] -> ADP [cytosol] + H+ [cytosol] + Magnesium [cytosol] + Phosphate [cytosol] | several | 3.6.3.2 | WP_045822169.1 | -
MN2t3pp: Manganese (Mn+2) transport out via proton antiport (periplasm) | Mn2+ [cytosol] + H+ [periplasm] -> H+ [cytosol] + Mn2+ [periplasm] | several | - | WP_045823186.1 or WP_045824437.1 | -
NAt3_2pp: Sodium proton antiporter (H:NA is 2) (periplasm) | Sodium [cytosol] + 2 H+ [periplasm] -> 2 H+ [cytosol] + Sodium [periplasm] | several | - | WP_052688714.1 | -
NAt3pp: Sodium transport out via proton antiport (cytoplasm to periplasm) | Sodium [cytosol] + H+ [periplasm] -> H+ [cytosol] + Sodium [periplasm] | several | - | WP_045824651.1 | -
NH4tpp: Ammonia reversible transport (periplasm) | Ammonium [periplasm] <-> Ammonium [cytosol] | several | - | none (spontaneous) | -
NI2abcpp: Nickle (Ni+2) ABC transporter (periplasm) | ATP [cytosol] + H2O [cytosol] + Nickel [cytosol] -> ADP [cytosol] + H+ [cytosol] + Phosphate [cytosol] + Nickel [periplasm] | several | 3.6.3.24 | WP_045825054.1 or WP_082079799.1 | -
NI2t3pp: Nickle (Ni+2) transport out via proton antiport (periplasm) | Nickel [cytosol] + H+ [periplasm] -> H+ [cytosol] + Nickel [periplasm] | several | - | WP_045823186.1 or WP_045824437.1 | -
NO2t2rpp: Nitrite transport in via proton symport, reversible (periplasm) | H+ [periplasm] + Nitrite [periplasm] <-> H+ [cytosol] + Nitrite [cytosol] | several | - | WP_045821747.1 | -
O2tpp: O2 transport via diffusion (periplasm) | O2 [periplasm] <-> O2 [cytosol] | several | - | none (spontaneous) | -
PIt2rpp: Phosphate reversible transport via symport (periplasm) | H+ [periplasm] + Phosphate [periplasm] <-> H+ [cytosol] + Phosphate [cytosol] | several | - | - | -
SALCHS4tex: Salmochelin S4 transport secretion periplasm | H+ [periplasm] + Salmochelin-S4 [periplasm] -> H+ [cytosol] + Salmochelin-S4 [extracellular space] | several | - | - | -
CD2abcpp: Cadmium (Cd+2) ABC transporter (periplasm) | ATP [cytosol] + Cadmium [cytosol] + H2O [cytosol] -> ADP [cytosol] + H+ [cytosol] + Phosphate [cytosol] + Cadmium [periplasm] | several | 3.6.3.46 | WP_045825054.1 or WP_082079799.1 | -
CD2tpp: Cadmium (+2) transport in via permease (no H+) | Cadmium [periplasm] -> Cadmium [cytosol] | several | - | - | -
CD2t3pp: Cadmium (Cd+2) transport out via proton antiport (periplasm) | Cadmium [cytosol] + H+ [periplasm] -> H+ [cytosol] + Cadmium [periplasm] | several | - | WP_045823186.1 or WP_045824437.1 | -
CU2abcpp: Copper (Cu+2) ABC transporter (periplasm) | ATP [cytosol] + Cu2+ [cytosol] + H2O [cytosol] -> ADP [cytosol] + H+ [cytosol] + Phosphate [cytosol] + Cu2+ [periplasm] | several | 3.6.3.4 | WP_045825054.1 or WP_082079799.1 | -
CU2tpp: Copper transport in via permease (no H+) | Cu2+ [periplasm] -> Cu2+ [cytosol] | several | - | - | -
FE2abcpp: Iron (II) transport via ABC system (periplasm) | ATP [cytosol] + H2O [cytosol] + Fe2+ [periplasm] -> ADP [cytosol] + Fe2+ [cytosol] + H+ [cytosol] + Phosphate [cytosol] | several | - | WP_052689047.1 | -
FE2t3pp: Iron (Fe+2) transport out via proton antiport (periplasm) | Fe2+ [cytosol] + H+ [periplasm] -> H+ [cytosol] + Fe2+ [periplasm] | several | - | WP_045823186.1 | -
FE2t2pp: Iron (II) transport in via proton symport (periplasm) | Fe2+ [periplasm] + H+ [periplasm] -> Fe2+ [cytosol] + H+ [cytosol] | several | - | WP_082080388.1 | -
FEROpp: Ferroxidase | 4 Fe2+ + 4 H+ + O2 -> 4 Fe3+ + 2 H2O | periplasm | 1.16.3.1 | - | -
Kt2pp: Potassium transport in via proton symport (periplasm) | H+ [periplasm] + Potassium [periplasm] -> H+ [cytosol] + Potassium [cytosol] | several | - | WP_045822560.1 or WP_045824825.1 | -
Kt3pp: Potassium transport out via proton antiport (periplasm) | Potassium [cytosol] + H+ [periplasm] -> H+ [cytosol] + Potassium [periplasm] | several | - | WP_045823565.1 or WP_045824651.1 | -
ZN2abcpp: Zinc (Zn+2) ABC transporter, efflux (periplasm) | ATP [cytosol] + H2O [cytosol] + Zinc [cytosol] -> ADP [cytosol] + H+ [cytosol] + Phosphate [cytosol] + Zinc [periplasm] | several | 3.6.3.5 | WP_045825054.1 or WP_082079799.1 | -
ZN2tpp: Zinc transport in via permease (no H+) | Zinc [periplasm] -> Zinc [cytosol] | several | - | - | -
ZN2t3pp: Zinc (Zn+2) transport out via proton antiport (periplasm) | Zinc [cytosol] + H+ [periplasm] -> H+ [cytosol] + Zinc [periplasm] | several | - | WP_045823186.1 or WP_045824437.1 | -